allantoin degradation to ureidoglycolate I (urea producing)

Organism: Linum usitatissimum
Source: FlaxCyc enzyme list, placed on PMN pathways by enzyme name (computationally predicted pathway/genome database)

Identifier: PWY-5697
Pathway class: Allantoin Degradation
Evidence in the reference record: computational

Summary (from the reference record of this pathway):
Many organisms that degrade (S)-(+)-allantoin do so with the concomitant production of urea. There are two steps in which urea can form during allantoin degradation, and the first of them is the conversion of allantoate to (S)-ureidoglycolate (other organisms can perform this conversion with production of ammonia, see allantoin degradation to ureidoglycolate II (ammonia producing)). The enzyme responsible for this reaction is allantoicase, also known as allantoate amidinohydrolase. The urea that is formed is usually broken down to ammonia, either directly, by the enzyme urease, or in two steps, via the intermediate urea-1-carboxylate (see Urea Degradation).

Steps:
1. (S)-(+)-allantoin + H2O => H+ + allantoate (EC 3.5.2.5; ALLANTOINASE-RXN)
   enzyme: allantoinase, encoded by LUS10025648.G, LUS10018186.G
2. H2O + allantoate => (S)-ureidoglycolate + urea (EC 3.5.3.4; ALLANTOICASE-RXN)
   no enzyme is linked to this step in the database

Genes (2): LUS10025648.G, LUS10018186.G
